Glutathione metabolism in Lampropedia puyangensis

Class: Sulfur metabolism. Proteins placed by automatic annotation (unreviewed entries).

Member: gamma-glutamyltransferase (EC 2.3.2.2); glutathione gamma-glutamate hydrolase (EC 3.4.19.13). Genes: ggt (E9531_10265, A0A4S8F070)
  an N-terminal (5-L-glutamyl)-[peptide] + an alpha-amino acid = 5-L-glutamyl amino acid + an N-terminal L-alpha-aminoacyl-[peptide] [RHEA:23904]
  an S-substituted glutathione + H2O = an S-substituted L-cysteinylglycine + L-glutamate [RHEA:59468]
  glutathione + H2O = L-cysteinylglycine + L-glutamate [RHEA:28807]
